L-proline biosynthesis in Candidatus Koribacter versatilis Ellin345

Class: Amino-acid biosynthesis. Proteins placed by automatic annotation (unreviewed entries).

Sub-pathway: L-glutamate 5-semialdehyde from L-glutamate
Step 1 of 2: glutamate 5-kinase (EC 2.7.2.11). Genes: proB (Acid345_1267, Q1IS81)
  L-glutamate + ATP = L-glutamyl 5-phosphate + ADP [RHEA:14877]

Sub-pathway: L-glutamate 5-semialdehyde from L-ornithine
Step 1 of 1: ornithine aminotransferase (EC 2.6.1.13). Genes: rocD (Acid345_1822, Q1IQM7)
  a 2-oxocarboxylate + L-ornithine = L-glutamate 5-semialdehyde + an L-alpha-amino acid [RHEA:13877]

Sub-pathway: L-proline from L-glutamate 5-semialdehyde
Step 1 of 1: pyrroline-5-carboxylate reductase (EC 1.5.1.2). Genes: proC (Acid345_1478, Q1IRM0)
  L-proline + NAD(+) = (S)-1-pyrroline-5-carboxylate + NADH + 2 H(+) [RHEA:14105]
  L-proline + NADP(+) = (S)-1-pyrroline-5-carboxylate + NADPH + 2 H(+) [RHEA:14109]
